Pathway: Lipoic acid metabolism - Ketogulonicigenium vulgare Y25
KEGG pathway kvu00785
Organism: Ketogulonicigenium vulgare Y25 (Prokaryotes > Bacteria > Alphaproteobacteria > Ketogulonicigenium)
Derived from the reference map by orthology, which does not show that the pathway is active here.
Class: Metabolism > Metabolism of cofactors and vitamins

## Pyruvate oxidation, pyruvate => acetyl-CoA (module M00307, complete in this genome)
1. Pyruvate + Thiamin diphosphate => 2-(alpha-Hydroxyethyl)thiamine diphosphate. Pyruvate + Thiamin diphosphate <=> 2-(alpha-Hydroxyethyl)thiamine diphosphate + CO2 (R00014, EC 1.2.4.1). Catalysed by pyruvate dehydrogenase E1 component subunit alpha: EIO_1169; pyruvate dehydrogenase E1 component subunit beta: pdhB (EIO_1168).
2. 2-(alpha-Hydroxyethyl)thiamine diphosphate + Enzyme N6-(lipoyl)lysine <=> [Dihydrolipoyllysine-residue acetyltransferase] S-acetyldihydrolipoyllysine + Thiamin diphosphate (R03270, EC 1.2.4.1). Catalysed by pyruvate dehydrogenase E1 component subunit alpha: EIO_1169; pyruvate dehydrogenase E1 component subunit beta: pdhB.
3. [Dihydrolipoyllysine-residue acetyltransferase] S-acetyldihydrolipoyllysine => Acetyl-CoA + Enzyme N6-(dihydrolipoyl)lysine. Acetyl-CoA + Enzyme N6-(dihydrolipoyl)lysine <=> CoA + [Dihydrolipoyllysine-residue acetyltransferase] S-acetyldihydrolipoyllysine (R02569, EC 2.3.1.12). Catalysed by pyruvate dehydrogenase E2 component (dihydrolipoyllysine-residue acetyltransferase): EIO_1167.
- Alternative to steps 1-3: Pyruvate => Acetyl-CoA. Pyruvate + CoA + NAD+ <=> Acetyl-CoA + CO2 + NADH + H+ (R00209, EC 1.2.1.104). Catalysed by pyruvate dehydrogenase E1 component subunit alpha: EIO_1169; pyruvate dehydrogenase E1 component subunit beta: pdhB; dihydrolipoyl dehydrogenase: EIO_0111, EIO_0414; pyruvate dehydrogenase E2 component (dihydrolipoyllysine-residue acetyltransferase): EIO_1167.
4. Enzyme N6-(dihydrolipoyl)lysine <=> Enzyme N6-(lipoyl)lysine. Enzyme N6-(dihydrolipoyl)lysine + NAD+ <=> Enzyme N6-(lipoyl)lysine + NADH + H+ (R07618, EC 1.8.1.4). Catalysed by dihydrolipoyl dehydrogenase: EIO_0111, EIO_0414.

## Glycine cleavage system (module M00621, complete in this genome)
1. Glycine + Lipoylprotein <=> [Protein]-S8-aminomethyldihydrolipoyllysine + CO2 (R03425, EC 1.4.4.2). Catalysed by glycine cleavage system P protein (glycine dehydrogenase): EIO_1627.
2. [Protein]-S8-aminomethyldihydrolipoyllysine + Tetrahydrofolate <=> Dihydrolipoylprotein + 5,10-Methylenetetrahydrofolate + Ammonia (R04125, EC 2.1.2.10). Catalysed by glycine cleavage system T protein (aminomethyltransferase): EIO_1625.
3. Dihydrolipoylprotein <=> Lipoylprotein. Dihydrolipoylprotein + NAD+ <=> Lipoylprotein + NADH + H+ (R03815, EC 1.8.1.4). Catalysed by dihydrolipoyl dehydrogenase: EIO_0111, EIO_0414.
4. From the substrate of step 2: Glycine + Tetrahydrofolate => Ammonia + 5,10-Methylenetetrahydrofolate. Glycine + Tetrahydrofolate + NAD+ <=> 5,10-Methylenetetrahydrofolate + Ammonia + CO2 + NADH + H+ (R01221, EC 1.4.1.27). Catalysed by glycine cleavage system P protein (glycine dehydrogenase): EIO_1627; dihydrolipoyl dehydrogenase: EIO_0111, EIO_0414; glycine cleavage system T protein (aminomethyltransferase): EIO_1625; glycine cleavage system H protein: EIO_1626.

## Further reactions
- 2-Oxoglutarate + Thiamin diphosphate => 3-Carboxy-1-hydroxypropyl-ThPP. 2-Oxoglutarate + Thiamin diphosphate <=> 3-Carboxy-1-hydroxypropyl-ThPP + CO2 (R00621, EC 1.2.4.2). Catalysed by 2-oxoglutarate dehydrogenase E1 component: EIO_0115.
- 3-Carboxy-1-hydroxypropyl-ThPP + Enzyme N6-(lipoyl)lysine <=> [Dihydrolipoyllysine-residue succinyltransferase] S-succinyldihydrolipoyllysine + Thiamin diphosphate (R03316, EC 1.2.4.2). Catalysed by 2-oxoglutarate dehydrogenase E1 component: EIO_0115.
- [Dihydrolipoyllysine-residue succinyltransferase] S-glutaryldihydrolipoyllysine => Enzyme N6-(dihydrolipoyl)lysine + Glutaryl-CoA. Glutaryl-CoA + Enzyme N6-(dihydrolipoyl)lysine <=> CoA + [Dihydrolipoyllysine-residue succinyltransferase] S-glutaryldihydrolipoyllysine (R02571, EC 2.3.1.61). Catalysed by 2-oxoglutarate dehydrogenase E2 component (dihydrolipoamide succinyltransferase): EIO_0113.
- [Dihydrolipoyllysine-residue succinyltransferase] S-succinyldihydrolipoyllysine => Succinyl-CoA + Enzyme N6-(dihydrolipoyl)lysine. Succinyl-CoA + Enzyme N6-(dihydrolipoyl)lysine <=> CoA + [Dihydrolipoyllysine-residue succinyltransferase] S-succinyldihydrolipoyllysine (R02570, EC 2.3.1.61). Catalysed by 2-oxoglutarate dehydrogenase E2 component (dihydrolipoamide succinyltransferase): EIO_0113.
- (R)-Lipoate => Lipoyl-AMP. ATP + (R)-Lipoate <=> Diphosphate + Lipoyl-AMP (R07770, EC 6.3.1.20). Catalysed by lipoate---protein ligase: EIO_2250.
- Octanoic acid => [Lipoyl-carrier protein E2]-N6-octanoyl-L-lysine. ATP + Octanoic acid + Lipoyl-carrier protein E2 <=> [Lipoyl-carrier protein E2]-N6-octanoyl-L-lysine + AMP + Diphosphate (R12429, EC 6.3.1.20). Catalysed by lipoate---protein ligase: EIO_2250.
- (R)-Lipoate => Lipoylprotein. ATP + (R)-Lipoate + Glycine cleavage system H <=> Lipoylprotein + AMP + Diphosphate (R12433, EC 6.3.1.20). Catalysed by lipoate---protein ligase: EIO_2250.
- Dihydrolipoate => Dihydrolipoyl-AMP. ATP + Dihydrolipoate <=> Dihydrolipoyl-AMP + Diphosphate (R12434). Catalysed by lipoate---protein ligase: EIO_2250.
- (R)-Lipoate => Enzyme N6-(lipoyl)lysine. ATP + (R)-Lipoate + Lipoyl-carrier protein E2 <=> Enzyme N6-(lipoyl)lysine + AMP + Diphosphate (R12449, EC 6.3.1.20). Catalysed by lipoate---protein ligase: EIO_2250.

## Compounds on the reference map, across all species
CO2; Ammonia; Pyruvate; Acetyl-CoA; 2-Oxoglutarate; Glycine; Thiamin diphosphate; Succinyl-CoA; Tetrahydrofolate; 3-Methyl-2-oxobutanoic acid; 5,10-Methylenetetrahydrofolate; 4-Methyl-2-oxopentanoate; 2-Oxoadipate; Glutaryl-CoA; 2-Methylpropanoyl-CoA; (S)-3-Methyl-2-oxopentanoic acid; [Protein]-S8-aminomethyldihydrolipoyllysine; Octanoyl-CoA; Lipoylprotein; Dihydrolipoate; 3-Methylbutanoyl-CoA; Dihydrolipoylprotein; 2-(alpha-Hydroxyethyl)thiamine diphosphate; 3-Carboxy-1-hydroxypropyl-ThPP; Octanoyl-[acp]; [Dihydrolipoyllysine-residue succinyltransferase] S-glutaryldihydrolipoyllysine; Octanoic acid; Enzyme N6-(lipoyl)lysine; Enzyme N6-(dihydrolipoyl)lysine; 3-Methyl-1-hydroxybutyl-ThPP; [Dihydrolipoyllysine-residue (2-methylpropanoyl)transferase] S-(3-methylbutanoyl)dihydrolipoyllysine; 2-Methyl-1-hydroxypropyl-ThPP; [Dihydrolipoyllysine-residue (2-methylpropanoyl)transferase] S-(2-methylpropanoyl)dihydrolipoyllysine; 2-Methyl-1-hydroxybutyl-ThPP; [Dihydrolipoyllysine-residue (2-methylpropanoyl)transferase] S-(2-methylbutanoyl)dihydrolipoyllysine; (S)-2-Methylbutanoyl-CoA; Lipoyl-AMP; (R)-Lipoate; [Dihydrolipoyllysine-residue succinyltransferase] S-succinyldihydrolipoyllysine; [Dihydrolipoyllysine-residue acetyltransferase] S-acetyldihydrolipoyllysine; [Glycine cleavage system H]-N6-octanoyl-L-lysine; [Lipoyl-carrier protein E2]-N6-octanoyl-L-lysine; Dihydrolipoyl-AMP; 4-Carboxy-1-hydroxybutyryl-ThPP

## Modules complete in this genome
- Glycine cleavage system (M00621)
- Pyruvate oxidation, pyruvate => acetyl-CoA (M00307)

## Related pathways
- Citrate cycle (TCA cycle); Fatty acid biosynthesis; Glycine, serine and threonine metabolism; Valine, leucine and isoleucine degradation; Lysine degradation; Pyruvate metabolism
